# Other glycan degradation - Anguilla anguilla (European eel)
KEGG pathway aang00511
Organism: Anguilla anguilla (European eel) (Eukaryotes > Animals > Fishes > other Teleostei)
Derived from the reference map by orthology, which does not show that the pathway is active here.
Class: Metabolism > Glycan biosynthesis and metabolism

## Genes
  neu1 (118233765): sialidase-1 [K01186; EC 3.2.1.18]
  man2c1 (118215018): alpha-mannosidase [K01191; EC 3.2.1.24]
  manba (118227345): beta-mannosidase [K01192; EC 3.2.1.25]
  gba1 (118211462): glucosylceramidase [K01201; EC 3.2.1.45]
  engase (118217310): mannosyl-glycoprotein endo-beta-N-acetylglucosaminidase [K01227; EC 3.2.1.96]
  aga (118231382): N4-(beta-N-acetylglucosaminyl)-L-asparaginase [K01444; EC 3.5.1.26]
  glb1 (118227611): beta-galactosidase [K12309; EC 3.2.1.23]
  man2b1 (118221182): lysosomal alpha-mannosidase [K12311; EC 3.2.1.24]
  man2b2 (118231376): epididymis-specific alpha-mannosidase [K12312; EC 3.2.1.24]
  neu4 (118209943): sialidase-2/3/4 [K12357; EC 3.2.1.18]
  neu3.1 (118234958): sialidase-2/3/4 [K12357; EC 3.2.1.18]
  hexb (118212132): beta-hexosaminidase subunit beta isoform X1 [K12373; EC 3.2.1.52]
  118215567: beta-hexosaminidase subunit alpha-like [K12373; EC 3.2.1.52]
  118227057: beta-hexosaminidase subunit alpha-like [K12373; EC 3.2.1.52]
  zgc:113333 (118216510): hexosaminidase [K14459; EC 3.2.1.52]
  hexd (118221165): hexosaminidase [K14459; EC 3.2.1.52]
  gba2 (118231862): non-lysosomal glucosylceramidase [K17108; EC 3.2.1.45]
